A KEGG organism pathway
Organism: Shewanella glacialimarina (Prokaryotes > Bacteria > other Gammaproteobacteria > Shewanella)
The steps and any description are KEGG's general ones. This genome's genes are matched to them by orthology.

[Reaction sequence 1]
1) D-Glucose 1-phosphate => dTDP-glucose. dTTP + D-Glucose 1-phosphate <=> Diphosphate + dTDP-glucose (R02328, EC 2.7.7.24). Catalysed by glucose-1-phosphate thymidylyltransferase: rfbA (FJ709_05455).
2) dTDP-glucose => dTDP-4-oxo-6-deoxy-D-glucose. dTDP-glucose <=> dTDP-4-oxo-6-deoxy-D-glucose + H2O (R06513, EC 4.2.1.46). Catalysed by dTDP-glucose 4,6-dehydratase: rfbB (FJ709_05450).
3) dTDP-4-oxo-6-deoxy-D-glucose <=> dTDP-4-dehydro-beta-L-rhamnose (R06514, EC 5.1.3.13). Catalysed by dTDP-4-dehydrorhamnose 3,5-epimerase: rfbC (FJ709_05465).
4) dTDP-4-dehydro-beta-L-rhamnose => dTDP-L-rhamnose. dTDP-L-rhamnose + NADP+ <=> dTDP-4-dehydro-beta-L-rhamnose + NADPH + H+ (R02777, EC 1.1.1.133). Catalysed by dTDP-4-dehydrorhamnose reductase: rfbD (FJ709_05460).

[Reaction sequence 2]
1) UDP-N-acetyl-alpha-D-glucosamine => UDP-N-acetyl-2-amino-2-deoxy-D-glucuronate. UDP-N-acetyl-alpha-D-glucosamine + 2 NAD+ + H2O <=> UDP-N-acetyl-2-amino-2-deoxy-D-glucuronate + 2 NADH + 2 H+ (R00421, EC 1.1.1.136). Catalysed by UDP-N-acetyl-D-glucosamine/UDP-N-acetyl-D-galactosamine dehydrogenase: tviB (FJ709_05390).
2) UDP-N-acetyl-2-amino-2-deoxy-D-glucuronate => UDP-2-acetamido-2-deoxy-alpha-D-ribo-hex-3-uluronate. UDP-N-acetyl-2-amino-2-deoxy-D-glucuronate + NAD+ <=> UDP-2-acetamido-2-deoxy-alpha-D-ribo-hex-3-uluronate + NADH + H+ (R10140, EC 1.1.1.335). Catalysed by UDP-N-acetyl-2-amino-2-deoxyglucuronate dehydrogenase: FJ709_05395.
3) UDP-2-acetamido-2-deoxy-alpha-D-ribo-hex-3-uluronate => UDP-2-acetamido-3-amino-2,3-dideoxy-alpha-D-glucuronate. UDP-2-acetamido-2-deoxy-alpha-D-ribo-hex-3-uluronate + L-Glutamate <=> UDP-2-acetamido-3-amino-2,3-dideoxy-alpha-D-glucuronate + 2-Oxoglutarate (R10141, EC 2.6.1.98). Catalysed by UDP-2-acetamido-2-deoxy-ribo-hexuluronate aminotransferase: FJ709_05405.
4) UDP-2-acetamido-3-amino-2,3-dideoxy-alpha-D-glucuronate => UDP-2,3-diacetamido-2,3-dideoxy-alpha-D-glucuronate. Acetyl-CoA + UDP-2-acetamido-3-amino-2,3-dideoxy-alpha-D-glucuronate <=> CoA + UDP-2,3-diacetamido-2,3-dideoxy-alpha-D-glucuronate (R10100, EC 2.3.1.201). Catalysed by UDP-2-acetamido-3-amino-2,3-dideoxy-glucuronate N-acetyltransferase: FJ709_05400.
5) UDP-2,3-diacetamido-2,3-dideoxy-alpha-D-glucuronate <=> UDP-2,3-diacetamido-2,3-dideoxy-alpha-D-mannuronate (R09600, EC 5.1.3.23). Catalysed by UDP-GlcNAc3NAcA epimerase: FJ709_05420.

[Reaction sequence 3]
1) GDP-mannose => GDP-4-dehydro-6-deoxy-D-mannose. GDP-mannose <=> GDP-4-dehydro-6-deoxy-D-mannose + H2O (R00888, EC 4.2.1.47). Catalysed by GDPmannose 4,6-dehydratase: gmd (FJ709_06980).
2) GDP-4-dehydro-6-deoxy-D-mannose => GDP-L-fucose. GDP-L-fucose + NADP+ <=> GDP-4-dehydro-6-deoxy-D-mannose + NADPH + H+ (R05692, EC 1.1.1.271). Catalysed by GDP-L-fucose synthase: FJ709_06985.

[Further reactions]
  UDP-N-acetyl-alpha-D-glucosamine => UDP-2-acetamido-2,6-dideoxy-beta-L-arabino-hexos-4-ulose. UDP-N-acetyl-alpha-D-glucosamine <=> UDP-2-acetamido-2,6-dideoxy-beta-L-arabino-hexos-4-ulose + H2O (R09697, EC 4.2.1.115). Catalysed by UDP-N-acetylglucosamine 4,6-dehydratase: pseB (FJ709_13140).
  UDP-glucose => UDP-glucuronate. UDP-glucose + H2O + 2 NAD+ <=> UDP-glucuronate + 2 NADH + 2 H+ (R00286, EC 1.1.1.22). Catalysed by UDPglucose 6-dehydrogenase: FJ709_06945.
  UDP-N-acetyl-D-galactosamine => UDP-N-acetyl-D-galactosaminuronic acid. UDP-N-acetyl-D-galactosamine + 2 NAD+ + H2O <=> UDP-N-acetyl-D-galactosaminuronic acid + 2 NADH + 2 H+ (R06894, EC 1.1.1.-). Catalysed by UDP-N-acetyl-D-glucosamine/UDP-N-acetyl-D-galactosamine dehydrogenase: tviB.
  D-Mannose 1-phosphate <=> GDP-mannose. GTP + D-Mannose 1-phosphate <=> Diphosphate + GDP-mannose (R00885, EC 2.7.7.13). Catalysed by mannose-1-phosphate guanylyltransferase: FJ709_06995.
  D-Glucose 1-phosphate <=> UDP-glucose. UTP + D-Glucose 1-phosphate <=> Diphosphate + UDP-glucose (R00289, EC 2.7.7.9). Catalysed by UTP--glucose-1-phosphate uridylyltransferase: galU (FJ709_07040).
  N-Acetyl-alpha-D-glucosamine 1-phosphate => UDP-N-acetyl-alpha-D-glucosamine. UTP + N-Acetyl-alpha-D-glucosamine 1-phosphate <=> Diphosphate + UDP-N-acetyl-alpha-D-glucosamine (R00416, EC 2.7.7.23). Catalysed by bifunctional UDP-N-acetylglucosamine pyrophosphorylase / glucosamine-1-phosphate N-acetyltransferase: glmU (FJ709_19410).

[Other genes on the map]
  galE (FJ709_07730): UDP-glucose 4-epimerase GalE [K01784; EC 5.1.3.2]
  FJ709_06950: NAD-dependent epimerase [K08679; EC 5.1.3.6]
  FJ709_07000: phosphomannomutase [K01840; EC 5.4.2.8]

[Compounds on the reference map, across all species]
UDP-glucose; UDP-N-acetyl-alpha-D-glucosamine; UDP-alpha-D-galactose; D-Fructose 6-phosphate; GDP-mannose; D-Glucose 1-phosphate; CMP-N-acetylneuraminate; UDP-glucuronate; UDP-N-acetyl-D-galactosamine; N-Acetylneuraminate; D-Mannose 6-phosphate; GDP-L-fucose; CDP-glucose; UDP-D-galacturonate; D-Mannose 1-phosphate; N-Acetyl-D-mannosamine; dTDP-4-dehydro-beta-L-rhamnose; dTDP-glucose; UDP-N-acetyl-D-mannosamine; CDP-4-dehydro-6-deoxy-D-glucose; GDP-4-dehydro-6-deoxy-D-mannose; CDP-abequose; UDP-L-iduronate; GDP-6-deoxy-D-talose; GDP-6-deoxy-D-mannose; dTDP-6-deoxy-beta-L-talose; dTDP-L-rhamnose; CDP-3,6-dideoxy-D-glucose; CDP-3,6-dideoxy-D-mannose; UDP-alpha-D-galactofuranose; dTDP-4-amino-4,6-dideoxy-D-glucose; CDP-4-dehydro-3,6-dideoxy-D-glucose; dTDP-4-amino-4,6-dideoxy-D-galactose; N-Acetyl-alpha-D-glucosamine 1-phosphate; UDP-N-acetyl-2-amino-2-deoxy-D-glucuronate; UDP-2-acetamido-4-dehydro-2,6-dideoxyglucose; UDP-2-acetamido-4-amino-2,4,6-trideoxy-alpha-D-glucose; dTDP-4-acetamido-4,6-dideoxy-D-glucose; UDP-N-acetyl-D-mannosaminouronate; dTDP-D-fucose; dTDP-4-oxo-6-deoxy-D-glucose; dTDP-3-oxo-6-deoxy-D-glucose; dTDP-3-amino-3,6-dideoxy-D-glucose; UDP-N-acetyl-D-galactosaminuronic acid; CDP-4-dehydro-3,6-dideoxy-D-glucose epimer; CDP-ascarylose; UDP-2,3-diacetamido-2,3-dideoxy-alpha-D-glucuronate; UDP-2,3-diacetamido-2,3-dideoxy-alpha-D-mannuronate; UDP-2-acetamido-2,6-dideoxy-beta-L-arabino-hexos-4-ulose; dTDP-3-amino-3,6-dideoxy-alpha-D-galactopyranose; dTDP-3-dehydro-6-deoxy-alpha-D-galactopyranose; UDP-4-amino-4,6-dideoxy-N-acetyl-beta-L-altrosamine; UDP-2,4-bis(acetamido)-2,4,6-trideoxy-beta-L-altropyranose; 2,4-Bis(acetamido)-2,4,6-trideoxy-beta-L-altropyranose; Pseudaminic acid; CMP-pseudaminic acid; dTDP-3-acetamido-3,6-dideoxy-alpha-D-galactopyranose; UDP-2-acetamido-3-amino-2,3-dideoxy-alpha-D-glucuronate; UDP-2-acetamido-2-deoxy-alpha-D-ribo-hex-3-uluronate; dTDP-4-acetamido-4,6-dideoxy-alpha-D-galactose; GDP-4-dehydro-3,6-dideoxy-alpha-D-mannose; GDP-beta-L-colitose; GDP-4-amino-4,6-dideoxy-alpha-D-mannose; GDP-4-acetamido-4,6-dideoxy-alpha-D-mannose; dTDP-alpha-D-fucofuranose; UDP-2-acetamido-2,6-dideoxy-beta-L-talose; UDP-2-acetamido-2,6-dideoxy-beta-L-lyxo-4-hexulose; UDP-N-acetyl-beta-L-fucosamine; UDP-2-acetamido-2-deoxy-alpha-D-galacturonamide; UDP-2,3-dideoxy-2-acetamido-3-acetamidino-alpha-D-mannuronic acid; UDP-2-acetamido-4-(D-alanylamino)-2,4,6-trideoxy-alpha-D-glucopyranose; UDP-2-acetamido-4-(D-alanylamino)-2,4,6-trideoxy-alpha-D-mannopyranose; 2-Acetamido-4-(D-alanylamino)-2,4,6-trideoxy-D-mannopyranose; 5-N-Acetyl-7-N-(D-alanyl)-legionaminic acid; CMP-5-N-acetyl-7-N-(D-alanyl)-legionaminic acid; UDP-2,4-diacetamido-2,4,6-trideoxy-beta-L-idose; UDP-2,4-diacetamido-2,4,6-trideoxy-beta-L-gulose; 2,4-Diacetamido-2,4,6-trideoxy-beta-L-gulose; 5,7-Diacetamido-3,5,7,9-tetradeoxy-L-glycero-D-galacto-non-2-ulosonic acid; CMP-5,7-diacetamido-3,5,7,9-tetradeoxy-L-glycero-D-galacto-non-2-ulosonic acid; dTDP-3-acetamido-3,6-dideoxy-alpha-D-glucose; UDP-2-acetamido-2,6-dideoxy-beta-L-mannose; UDP-2-acetamido-2,6-dideoxy-beta-L-glucose; UDP-2-acetamido-2,6-dideoxy-alpha-D-galactose; UDP-2-acetamido-2,6-dideoxy-alpha-D-glucose; UDP-2,6-dideoxy-2-acetamidino-beta-L-galactose; UDP-4-amino-4,6-dideoxy-N-acetyl-beta-L-idosamine; GDP-N-formyl-alpha-D-perosamine; UDP-2-acetamido-4-amino-2,4,6-trideoxy-D-galactose; UDP-2-acetamido-2-deoxy-L-altruronic acid

The pathway described above: O-Antigen nucleotide sugar biosynthesis - Shewanella glacialimarina
KEGG pathway sgla00541
Class: Metabolism > Glycan biosynthesis and metabolism

The O-antigen is a repetitive glycan polymer with a repeat unit of two to six sugar residues, and comprises the outermost and immunogenic domain of the lipopolysaccharide (map00540). Most of the sugar residues are derived from nucleotide sugars and the genes for their biosynthesis seem to be well conserved among Gram-negative bacterial species. They include UDP-sugars synthesized from Glc-1P via UDP-Glc or from GlcNAc-1P via UDP-GlcNAc, GDP-sugars synthesized from Fru-6P via GDP-Man, and dTDP-sugars and CDP-sugars synthesized from Glc-1P via dTDP-Glc and CDP-Glc, respectively. CMP-sugars are also synthesized from UDP-GlcNAc. The O-antigen nucleotide sugar biosynthesis genes often form gene clusters with glycosyltransferase genes and other processing genes such as for translocation and polymerization.

[Modules complete in this genome]
  CMP-KDO biosynthesis, ribulose-5P => CMP-KDO (M00063)
  ADP-LDmanHep biosynthesis, sedoheptulose-7P => ADP-LDmanHep (M00064)
  dTDP-L-Rha biosynthesis, Glc-1P => dTDP-L-Rha (M00793)
  GDP-L-Fuc biosynthesis, GDP-Man => GDP-L-Fuc (M01016)
  UDP-ManNAc3NAcA biosynthesis, UDP-GlcNAc => UDP-ManNAc3NAcA (M01035)

[Related pathways]
  Amino sugar and nucleotide sugar metabolism
